Methylglyoxal degradation in Lasius niger

Class: Secondary metabolite metabolism. Proteins placed by automatic annotation (unreviewed entries).

Sub-pathway: (R)-lactate from methylglyoxal
Step 1 of 2: lactoylglutathione lyase (EC 4.4.1.5). Genes: RF55_5311 (A0A0J7KW98)
  (R)-S-lactoylglutathione = methylglyoxal + glutathione [RHEA:19069]
